Organism: Nitrospirillum iridis. Proteins placed by automatic annotation (unreviewed entries).

Member: phosphatidylglycerol--prolipoprotein diacylglyceryl transferase (EC 2.5.1.145). Genes: lgt (FHS74_000241, A0A7X0ATC2)
  L-cysteinyl-[prolipoprotein] + a 1,2-diacyl-sn-glycero-3-phospho-(1'-sn-glycerol) = an S-1,2-diacyl-sn-glyceryl-L-cysteinyl-[prolipoprotein] + sn-glycerol 1-phosphate + H(+) [RHEA:56712]

Pathway: lipoprotein biosynthesis (diacylglyceryl transfer) (protein modification) in Nitrospirillum iridis.
